EMBL GEMs Longispora albida DSM 44784: Membrane Metabolism
Organism: Longispora albida DSM 44784
10 reactions and 3 genes.
The model file names no subsystems; reactions are grouped by the subsystem or pathway that their identifiers have in BiGG, VMH, KEGG or MetaCyc, so a group may be only a fragment of its pathway.

1. FASm220
   3 H+ + (S)-Methylmalonyl-CoA + 2 Nicotinamide adenine dinucleotide phosphate - reduced + Arachidic acid => CO2 + Coenzyme A + H2O + 2 Nicotinamide adenine dinucleotide phosphate + Methyl behenic acid  (cytosol)
   Genes: WP_018349266.1

2. FASm240
   3 H+ + (S)-Methylmalonyl-CoA + 2 Nicotinamide adenine dinucleotide phosphate - reduced + Methyl behenic acid => CO2 + Coenzyme A + H2O + 2 Nicotinamide adenine dinucleotide phosphate + Dimethyl lignoceric acid  (cytosol)
   Genes: WP_018349266.1

3. FASm260
   3 H+ + (S)-Methylmalonyl-CoA + 2 Nicotinamide adenine dinucleotide phosphate - reduced + Dimethyl lignoceric acid => CO2 + Coenzyme A + H2O + 2 Nicotinamide adenine dinucleotide phosphate + Tri-methyl hexacosanoate  (cytosol)
   Genes: WP_018349266.1

4. FASm280
   3 H+ + (S)-Methylmalonyl-CoA + 2 Nicotinamide adenine dinucleotide phosphate - reduced + Tri-methyl hexacosanoate => CO2 + Coenzyme A + H2O + 2 Nicotinamide adenine dinucleotide phosphate + Tetra-methyl octacosanoate  (cytosol)
   Genes: WP_018349266.1

5. PDIMAS
   2 H+ + 2 Tetra-methyl octacosanoate + Phthiocerol A => 2 H2O + Phthiocerol dimycocerosate A (Mtb)  (cytosol)

6. ARACHTA
   Acyl carrier protein + Arachidyl coenzyme A <=> Coenzyme A + Eicosanoyl-ACP (n-C20:0)  (cytosol)

7. PREPTHS
   14 H+ + 2 Malonyl-CoA + 2 (S)-Methylmalonyl-CoA + 10 Nicotinamide adenine dinucleotide phosphate - reduced + Eicosanoyl-ACP (n-C20:0) => 2 CO2 + 4 Coenzyme A + 5 H2O + 10 Nicotinamide adenine dinucleotide phosphate + Phthiocerol precursor bound ACP  (cytosol)
   Genes: WP_018348567.1 and WP_018349266.1

8. PREPHACPH
   H2O + Phthiocerol precursor bound ACP => Acyl carrier protein + H+ + Phthiocerol precursor  (cytosol)
   Genes: WP_018349895.1

9. PHTHDLS
   H+ + Phthiocerol precursor => CO2 + Phthiodolone  (cytosol)

10. PHTHS
   S-Adenosyl-L-methionine + Nicotinamide adenine dinucleotide phosphate - reduced + Phthiodolone => S-Adenosyl-L-homocysteine + Nicotinamide adenine dinucleotide phosphate + Phthiocerol A  (cytosol)

Genes: WP_018349266.1, WP_018349895.1, WP_018348567.1